# Crenobacter cavernae K1W11S-77

Carbohydrate-active enzymes of this genome, by CAZy family (locus or protein name [GenBank protein]).
Taxonomy ID: 2290923
Lineage: cellular organisms; Bacteria; Pseudomonadati; Pseudomonadota; Betaproteobacteria; Neisseriales; Neisseriaceae; Crenobacter
Glycoside Hydrolases (GH) in 13 proteins; GlycosylTransferases (GT) in 28 proteins; Carbohydrate Esterases (CE) in 6 proteins; Auxiliary Activitys (AA) in 1 proteins; Carbohydrate-Binding Modules (CBM) in 4 proteins

GH3 (1): DWG20_10965 [AXK39921.1]
GH23 (3): DWG20_13535 [AXK40367.1]; DWG20_06435 [AXK40831.1]; DWG20_06635 [AXK39133.1]
GH23+CBM50+CBM50 (1): DWG20_15555 [AXK40721.1]
GH73 (1): DWG20_10675 (FlgJ) [AXK39868.1]
GH102 (1): DWG20_08685 [AXK39505.1]
GH103 (1): DWG20_13915 (MltB) [AXK40438.1]
GHnc (2): DWG20_04675 [AXK38783.1]; DWG20_01920 (MltG) [AXK38286.1]
GT1 (1): DWG20_13600 [AXK40379.1]
GT2 (9): DWG20_05500 [AXK38931.1]; DWG20_12540 (PgaC) [AXK40890.1]; DWG20_05625 [AXK38953.1]; DWG20_03865 (PgaC) [AXK38630.1]; DWG20_06040 [AXK39033.1]; DWG20_11000 [AXK39928.1]; DWG20_10970 [AXK39922.1]; DWG20_12525 (PgaC) [AXK40199.1]; DWG20_06035 [AXK39032.1]
GT4 (5): DWG20_03010 [AXK38477.1]; DWG20_03025 [AXK38480.1]; DWG20_03030 [AXK38481.1]; DWG20_07430 [AXK39274.1]; DWG20_07580 [AXK39300.1]
GT9 (5): DWG20_05620 (WaaC) [AXK38952.1]; DWG20_06050 [AXK39035.1]; DWG20_06045 [AXK39034.1]; DWG20_11525 (WaaF) [AXK40020.1]; DWG20_07425 (RfaQ) [AXK39273.1]
GT19 (1): DWG20_11910 [AXK40091.1]
GT28 (1): DWG20_04480 (MurG) [AXK38745.1]
GT30 (1): DWG20_05615 [AXK38951.1]
GT51 (2): DWG20_07495 [AXK39285.1]; DWG20_08840 (MtgA) [AXK39536.1]
GT104 (1): DWG20_10035 (EarP) [AXK39752.1]
GT119 (2): DWG20_04485 (FtsW) [AXK38746.1]; DWG20_04565 [AXK38761.1]
CE4 (2): DWG20_00690 (PuuE) [AXK38062.1]; DWG20_05475 [AXK38926.1]
CE4+GH153 (3): DWG20_12530 (PgaB) [AXK40200.1]; DWG20_12545 (PgaB) [AXK40202.1]; DWG20_03860 (PgaB) [AXK38629.1]
CE11 (1): DWG20_04450 [AXK38739.1]
AA10+CBM73 (1): DWG20_13595 (fragment) [AXK40378.1]
CBM50 (2): DWG20_03760 [AXK38612.1]; DWG20_08380 [AXK39446.1]